MapMan bin: Cellular respiration > tricarboxylic acid cycle > succinate dehydrogenase complex > components > iron-sulphur component SDH2
Species: Lupinus albus
Database: MapMan bin assignment (PLAZA 5.0)
Identifier: 2.3.6.1.2
Parent bin: Cellular respiration > tricarboxylic acid cycle > succinate dehydrogenase complex > components

Genes assigned to this bin (1):
- Lalb_Chr24g0403431
